glycine betaine biosynthesis III (plants)

Organism: Malus domestica
Source: MdomesticaCyc enzyme list, placed on PMN pathways by enzyme name (computationally predicted pathway/genome database)

Steps:
1. choline + dioxygen + 2 reduced ferredoxin [iron-sulfur] cluster + 2 H+ => betaine aldehyde hydrate + H2O + 2 oxidized ferredoxin [iron-sulfur] cluster (EC 1.14.15.7; RXN1F-357)
   enzyme: choline monooxygenase, encoded by MD13G1241100
2. betaine aldehyde hydrate <=> betaine aldehyde + H2O (RXN-6268; spontaneous)
3. betaine aldehyde + NAD+ + H2O => 2 H+ + glycine betaine + NADH (EC 1.2.1.8; BADH-RXN)
   enzyme: betaine aldehyde dehydrogenase, encoded by MD06G1181400, MD06G1181500, MD14G1187300, MD14G1187400, MD15G1335000

Genes (6): MD13G1241100, MD06G1181400, MD06G1181500, MD14G1187300, MD14G1187400, MD15G1335000

Identifier: PWY1F-353
Synonyms: glycine betaine biosynthesis
Pathway class: Betaine Biosynthesis
Linked pathways: choline -> choline biosynthesis I
Evidence in the reference record: computational

Summary (from the reference record of this pathway):
General background Glycine betaine (N,N,N-trimethylglycine) is a very efficient osmolyte found in a wide range of bacteria and plants, where it is accumulated at high cytoplasmic concentrations in response to osmotic stress, to act as an osmoprotectant. In addition to its osmoprotectant activity, glycine betaine is also a potent protectant against mutagenic compounds [PMID 12730887, 15802867] and radiation-induced damage [PMID 12841603]. Glycine betaine can either be taken up directly from the environment, or synthesized. A common biosynthesis pathway for glycine betaine is from choline, utilizing a two-step pathway with betaine aldehyde as intermediate. This pathway is conserved in bacteria and plants, but shows divergence in the enzymes involved. Gram-negative bacteria, Gram-positive bacteria and higher plants all use a betaine aldehyde dehydrogenase (EC 1.2.1.8) to catalyze the conversion of betaine aldehyde to glycine betaine. The choline-to-betaine aldehyde reaction, however, is divergent: Gram-negative bacteria such as E. coli, Pseudomonas aeruginosa, and Synorhizobium meliloti utilize a choline dehydrogenase (EC 1.1.99.1) (see glycine betaine biosynthesis I (Gram-negative bacteria)), Gram-positive bacteria, such as Bacillus subtilis, use an alcohol dehydrogenase (EC 1.1.1.1) (see glycine betaine biosynthesis II (Gram-positive bacteria)), while high plants use a choline monooxygenase (EC 1.14.15.7) (this pathway). Certain Gram-positive bacteria, such as Arthrobacter pascens and Arthrobacter globiformis, as well as the fungus Cylindrocarpon didymun, use yet another enzyme to catalyze this conversion: they use a soluble choline oxidase that catalyzes both steps (see choline degradation II). There exists at least one more variation for the synthesis of glycine betaine, which is found in several halotolerant bacteria. The pathway was found in Halorhodospira halochloris (previously known as Ectothiorhodospira halochloris) and several other organisms, which synthesize glycine betaine from glycine through a series of methylation reactions [PMID 10896953] (see glycine betaine biosynthesis IV (from glycine)). However, since methylation reactions are among the most energy-consuming processes in nature (the regeneration of one active methyl group of S-adenosylmethionine costs the cell 12 ATP equivalents), it is not surprising that this pathway is less common. About this pathway Glycine betain biosynthesis in plants differs from that in bacteria and animal. Plants convert choline to betaine aldehyde by the activity of choline monooxygenase, a Rieske type iron-sulfur-containing enzyme, whereas bacteria and animals catalyze this reaction utilizing either choline dehydrogenase or choline oxidase. The two enzymes of this pathway have been characterized in plants including spinach and sugar beet. Arabidopsis is generally considered a non-glycine betaine accumulating plant [PMID 12192001], yet data suggests the endogenous glycine betaine level can be induced by cold acclimation and water stress [PMID 11378169].
